Galactose metabolism in Tigriopus californicus

Class: Carbohydrate metabolism. Proteins placed by automatic annotation (unreviewed entries).

Member: UDP-glucose--hexose-1-phosphate uridylyltransferase (EC 2.7.7.12). Genes: TCAL_06115 (A0A553NYP2)
  alpha-D-galactose 1-phosphate + UDP-alpha-D-glucose = alpha-D-glucose 1-phosphate + UDP-alpha-D-galactose [RHEA:13989]
Member: UDP-glucose 4-epimerase (EC 5.1.3.2); UDP-N-acetylglucosamine 4-epimerase (EC 5.1.3.7). Genes: TCAL_03669 (A0A553N6M4), TCAL_05390 (A0A553P4S2)
  UDP-alpha-D-glucose = UDP-alpha-D-galactose [RHEA:22168]
  UDP-N-acetyl-alpha-D-glucosamine = UDP-N-acetyl-alpha-D-galactosamine [RHEA:20517]
Member: aldose 1-epimerase (EC 5.1.3.3). Genes: TCAL_12124 (A0A553PDE1), TCAL_04053 (A0A553PFY9)
  alpha-D-galactose = beta-D-galactose [RHEA:28675]
